Pathway: Cationic antimicrobial peptide (CAMP) resistance - Bacillus atrophaeus
KEGG pathway bae01503
Organism: Bacillus atrophaeus (Prokaryotes > Bacteria > Bacilli > Bacillus)
Projected from a reference pathway through KEGG orthologs, so not all of it need apply to this organism.
Class: Human Diseases > Drug resistance: antimicrobial

Interactions and regulation (reference wiring, genes placed by orthology)
  Key: -> activation, -| inhibition, => induced expression, =| repressed expression, --- binding, -+- dissociation, ..> indirect effect, -/- lost interaction, ... state change.
  BATR1942_17225 [dltD] --- BATR1942_17215 [dltB]
  BATR1942_17220 [dltC] --- D-Alanine

Genes
  BATR1942_10400: putative N-acetylmuramoyl-L-alanine amidase [K01448; EC 3.5.1.28]
  BATR1942_06515: N-acetylmuramoyl-L-alanine amidase [K01448; EC 3.5.1.28]
  BATR1942_19380: N-acetylmuramoyl-L-alanine amidase [K01448; EC 3.5.1.28]
  BATR1942_11520: putative N-acetylmuramoyl-L-alanine amidase, family 3 [K01448; EC 3.5.1.28]
  BATR1942_15710: LytC [K01448; EC 3.5.1.28]
  BATR1942_04135: membrane bound serine protease Do, quality control protease (heat-shock protein) [K04771; EC 3.4.21.107]
  BATR1942_14410: HtrA-like serine protease [K04771; EC 3.4.21.107]
  BATR1942_17210: D-alanine--poly(phosphoribitol) ligase subunit 1 [K03367; EC 6.1.1.13]
  BATR1942_17215: putative D-alanine esterase for lipoteichoic acid and wall teichoic acid [K03739]
  BATR1942_17220: D-alanine--poly(phosphoribitol) ligase subunit 2 [K14188; EC 6.1.1.13]
  BATR1942_17225: putative D-alanine esterase for lipoteichoic acid and wall teichoic acid synthesis [K03740]
  BATR1942_01780: factor involved in lysinylation of phospholipids [K14205; EC 2.3.2.3]
